A KEGG organism pathway
Organism: Shigella boydii CDC 3083-94 (serotype 18) (Prokaryotes > Bacteria > Enterobacteria > Shigella)
Genes are placed on KEGG's reference pathway by orthology. The organism may not use every step.

[Interactions and regulation (reference wiring, genes placed by orthology)]
* Cobamide coenzyme binds SbBS512_E3340 [MMAA].

[Genes]
* SbBS512_E3340: LAO/AO transport system ATPase [K07588; EC 3.6.5.-]
* SbBS512_E4513: methionine synthase [K00548; EC 2.1.1.13]

The pathway described above: Cobalamin transport and metabolism - Shigella boydii CDC 3083-94 (serotype 18)
KEGG pathway sbc04980
Class: Organismal Systems > Digestive system
